Pathway: Galactose metabolism - Sulfurospirillum barnesii
KEGG pathway sba00052
Organism: Sulfurospirillum barnesii (Prokaryotes > Bacteria > Campylobacterota > Sulfurospirillum)
The steps and any description are KEGG's general ones. This genome's genes are matched to them by orthology.
Class: Metabolism > Carbohydrate metabolism

Reactions
  D-Glucose 1-phosphate <=> UDP-glucose. UTP + D-Glucose 1-phosphate <=> Diphosphate + UDP-glucose (R00289, EC 2.7.7.9). Catalysed by UTP--glucose-1-phosphate uridylyltransferase: Sulba_0062.
  D-Glucose 1-phosphate <=> alpha-D-Glucose 6-phosphate (R00959, EC 5.4.2.2). Catalysed by phosphomannomutase / phosphoglucomutase: Sulba_1885.
